Lelliottia_amnigena_S3_bc3_testmultiplegenomes (TheMEMOLab/SalmonMicrobialGenomeAtlas_SMGA): Others
Organism: Lelliottia amnigena
4 reactions and 8 genes.

1. 2,3-dihydroxybenzoate adenylate synthase, EC 2.7.7.58
   2,3-Dihydroxybenzoate + ATP + H+ → (2,3-Dihydroxybenzoyl)adenylate + Diphosphate  (cytosol)
   Genes: Lelliottia_amnigena_S3_bc3__testmultiplegenomes.RAST.CDS.3709

2. Malonate decarboxylase
   Malonate + H+ → Acetate + CO2  (cytosol)
   Genes: Lelliottia_amnigena_S3_bc3__testmultiplegenomes.RAST.CDS.2095 or Lelliottia_amnigena_S3_bc3__testmultiplegenomes.RAST.CDS.2098 or Lelliottia_amnigena_S3_bc3__testmultiplegenomes.RAST.CDS.2096 or Lelliottia_amnigena_S3_bc3__testmultiplegenomes.RAST.CDS.2094

3. NADPH protein-disulfide oxidoreductase
   NADP+ + Protein dithiol ⇌ H+ + NADPH + Protein disulfide  (cytosol)
   Genes: Lelliottia_amnigena_S3_bc3__testmultiplegenomes.RAST.CDS.2900 or Lelliottia_amnigena_S3_bc3__testmultiplegenomes.RAST.CDS.2899

4. Peptide-methionine thioredoxin-disulfide S-oxidoreductase
   H2O + Peptide-L-methionine + Oxidized thioredoxin ⇌ Peptide-L-methionine (R)-S-oxide + Reduced thioredoxin  (cytosol)
   Genes: Lelliottia_amnigena_S3_bc3__testmultiplegenomes.RAST.CDS.4310